Organism: Aedes albopictus. Proteins placed by automatic annotation (unreviewed entries).

Member: retinol O-fatty-acyltransferase (EC 2.3.1.76); diacylglycerol O-acyltransferase (EC 2.3.1.20). Genes: A0A023ETK4
  hexadecane-1,2-diol + hexadecanoyl-CoA = 2-hydroxyhexadecyl hexadecanoate + CoA [RHEA:38171]
  2-(9Z-octadecenoyl)-glycerol + hexadecanoyl-CoA = 1-hexadecanoyl-2-(9Z-octadecenoyl)-sn-glycerol + CoA [RHEA:38071]
  all-trans-retinol + an acyl-CoA = an all-trans-retinyl ester + CoA [RHEA:11488]
  1,2-di-(9Z-octadecenoyl)-glycerol + (9Z)-octadecenoate + H(+) = 1,2,3-tri-(9Z-octadecenoyl)-glycerol + H2O [RHEA:38379]
  1-octadecanoyl-2-(5Z,8Z,11Z,14Z-eicosatetraenoyl)-sn-glycerol + (9Z)-octadecenoyl-CoA = 1-octadecanoyl-2-(5Z,8Z,11Z,14Z)-eicosatetraenoyl-3-(9Z)-octadecenoyl-sn-glycerol + CoA [RHEA:38307]
  13-cis-retinol + hexadecanoyl-CoA = 13-cis-retinyl hexadecanoate + CoA [RHEA:55296]
  1,2-di-(9Z-octadecenoyl)-sn-glycerol + (9Z)-octadecenoyl-CoA = 1,2,3-tri-(9Z-octadecenoyl)-glycerol + CoA [RHEA:38219]
  hexadecan-1-ol + hexadecanoyl-CoA = hexadecyl hexadecanoate + CoA [RHEA:38167]
  2-(9Z-octadecenoyl)-glycerol + (9Z)-octadecenoyl-CoA = 1,2-di-(9Z-octadecenoyl)-sn-glycerol + CoA [RHEA:37911]
  1-(9Z-octadecenoyl)-glycerol + (9Z)-octadecenoyl-CoA = 1,2-di-(9Z-octadecenoyl)-glycerol + CoA [RHEA:37915]
  1-O-(9Z-octadecenyl)-glycerol + (9Z)-octadecenoyl-CoA = 1-O-(9Z-octadecyl)-3-(9Z-octadecenoyl)-glycerol + CoA [RHEA:55340]
  1-O-(9Z-octadecyl)-3-(9Z-octadecenoyl)-glycerol + (9Z)-octadecenoyl-CoA = 1-O-(9Z-octadecenyl)-2,3-di-(9Z-octadecenoyl)glycerol + CoA [RHEA:55344]
  hexadecane-1,2-diol + 2 hexadecanoyl-CoA = 1,2-O,O-dihexadecanoyl-1,2-hexadecanediol + 2 CoA [RHEA:38211]
  1,2-di-(9Z-octadecenoyl)-sn-glycerol + hexadecanoyl-CoA = 1,2-di-(9Z)-octadecenoyl-3-hexadecanoyl-sn-glycerol + CoA [RHEA:38163]
  2,3-di-(9Z)-octadecenoyl-sn-glycerol + (9Z)-octadecenoyl-CoA = 1,2,3-tri-(9Z-octadecenoyl)-glycerol + CoA [RHEA:38439]
  all-trans-retinol + hexadecanoyl-CoA = all-trans-retinyl hexadecanoate + CoA [RHEA:38175]
  an acyl-CoA + a 1,2-diacyl-sn-glycerol = a triacyl-sn-glycerol + CoA [RHEA:10868]
  1,3-di-(9Z-octadecenoyl)-glycerol + (9Z)-octadecenoyl-CoA = 1,2,3-tri-(9Z-octadecenoyl)-glycerol + CoA [RHEA:38435]
Member: diacylglycerol kinase (ATP) (EC 2.7.1.107); ceramide kinase (EC 2.7.1.138); acylglycerol kinase (EC 2.7.1.94). Genes: A0A023ES09
  1,2-di-(9Z-octadecenoyl)-sn-glycerol + ATP = 1,2-di-(9Z-octadecenoyl)-sn-glycero-3-phosphate + ADP + H(+) [RHEA:40327]
  a 1,2-diacyl-sn-glycerol + ATP = a 1,2-diacyl-sn-glycero-3-phosphate + ADP + H(+) [RHEA:10272]
  1-(9Z-octadecenoyl)-sn-glycerol + ATP = 1-(9Z-octadecenoyl)-sn-glycero-3-phosphate + ADP + H(+) [RHEA:41079]
  a 2-acylglycerol + ATP = a 2-acyl-sn-glycerol 3-phosphate + ADP + H(+) [RHEA:39847]
  a 1-acyl-sn-glycerol + ATP = a 1-acyl-sn-glycero-3-phosphate + ADP + H(+) [RHEA:33747]
  1-(5Z,8Z,11Z,14Z-eicosatetraenoyl)-sn-glycerol + ATP = 1-(5Z,8Z,11Z,14Z-eicosatetraenoyl)-sn-glycero-3-phosphate + ADP + H(+) [RHEA:43328]
  an N-acylsphing-4-enine + ATP = an N-acylsphing-4-enine 1-phosphate + ADP + H(+) [RHEA:17929]
  a monoacylglycerol + ATP = a monoacyl-sn-glycero-3-phosphate + ADP + H(+) [RHEA:19293]
  1-hexadecanoyl-sn-glycerol + ATP = 1-hexadecanoyl-sn-glycero-3-phosphate + ADP + H(+) [RHEA:43308]
  N-(hexanoyl)sphing-4-enine + ATP = N-hexanoylsphing-4-enine 1-phosphate + ADP + H(+) [RHEA:43312]
  2-(5Z,8Z,11Z,14Z-eicosatetraenoyl)-glycerol + ATP = 2-(5Z,8Z,11Z,14Z-eicosatetraenoyl)-sn-glycero-3-phosphate + ADP + H(+) [RHEA:43316]

Pathway: glycerolipid metabolism (lipid metabolism) in Aedes albopictus.
